Phytohormone action > abscisic acid > transport > abscisic acid transporter *(PM1)
Solanum tuberosum, MapMan bin assignment (Mercator4 v7, UniTato)

Identifier: 10.1.4.4
Parent bin: Phytohormone action > abscisic acid > transport

Genes assigned to this bin (3):
- Soltu.DM.02G025630
- Soltu.DM.05G023160
- Soltu.DM.09G027510
